Organism: Arsukibacterium tuosuense. Proteins placed by automatic annotation (unreviewed entries).

Member: glycerol-3-phosphate dehydrogenase [NAD(P)(+)] (EC 1.1.1.94); glycerol-3-phosphate dehydrogenase (NAD(+)) (EC 1.1.1.8). Genes: gpsA (SAMN06297280_3245, A0A285JAT8)
  sn-glycerol 3-phosphate + NAD(+) = dihydroxyacetone phosphate + NADH + H(+) [RHEA:11092]
  sn-glycerol 3-phosphate + NADP(+) = dihydroxyacetone phosphate + NADPH + H(+) [RHEA:11096]

Pathway: glycerophospholipid metabolism (membrane lipid metabolism) in Arsukibacterium tuosuense.
